Response to salinity

Organism: Brassica oleracea
Source: Plant Reactome R-BOL-9638808

Inferred computationally, by protein orthology, from the curated rice pathway; names of forms and residue numbers follow that pathway's proteins.

Parent pathway: Responses to stimuli: abiotic stimuli and stresses
Sub-pathways:
- Abscisic acid (ABA) mediated signaling
- TF network involved in salinity response

Genes (sub-pathways included) (65): Bo04101s010, Bo2g072950, LOC106292610, LOC106292942, LOC106294742, LOC106295057, LOC106295547, LOC106295669, LOC106295802, LOC106298351, LOC106298602, LOC106298676, LOC106300229, LOC106300470, LOC106300535, LOC106300887, LOC106300897, LOC106301221, LOC106301298, LOC106301600, LOC106303507, LOC106303829, LOC106305124, LOC106306342, LOC106306583, LOC106307035, LOC106307041, LOC106307255, LOC106308242, LOC106309925, LOC106310477, LOC106312703, LOC106313365, LOC106313881, LOC106315933, LOC106316332, LOC106316945, LOC106316983, LOC106318944, LOC106319473, LOC106319665, LOC106319699, LOC106319784, LOC106320069, LOC106323645, LOC106324953, LOC106325486, LOC106326022, LOC106327357, LOC106328442, LOC106328833, LOC106331725, LOC106334002, LOC106334066, LOC106335222, LOC106337498, LOC106337881, LOC106339724, LOC106340613, LOC106340906, LOC106342457, LOC106342708, LOC106343131, LOC106343571, LOC106343789